Organism: Sesamum indicum
Source: PlantRegMap
Method: promoter scan with the factor's binding motif, no further support

Genes with the motif in their promoter (1988):
LOC105167424, LOC105179145, LOC105161114, LOC105163485, LOC105177916, LOC105157090, LOC105178332, LOC105166332, LOC105158422, LOC105166070, LOC105179583, LOC105173351, LOC105157416, LOC105179604, LOC105161510, LOC105165001, LOC105163060, LOC105166675, LOC105175553, LOC105175068, LOC105167180, LOC105156965, LOC105159639, LOC105177165, LOC105156926,
LOC105157652, LOC105172347, LOC105177590, LOC105178381, LOC105172841, LOC105161087, LOC105164579, LOC105170102, LOC105163963, LOC105161729, LOC105159730, LOC105177943, LOC105174439, LOC105175325, LOC105158506, LOC105172749, LOC105168586, LOC105157330, LOC105166255, LOC105168300, LOC105159735, LOC105170493, LOC105167004, LOC105169671, LOC105176362,
LOC105157365, LOC105174463, LOC105161861, LOC105175277, LOC105178588, LOC105173049, LOC105173296, LOC105172772, LOC105178612, LOC105175449, LOC105179969, LOC105163443, LOC105174149, LOC105174781, LOC105175332, LOC105178369, LOC105162295, LOC105160028, LOC105172279, LOC105170083, LOC105161954, LOC105158500, LOC105171987, LOC105163739, LOC105169586,
LOC105175024, LOC105169371, LOC105159317, LOC105170404, LOC105167881, LOC105159680, LOC105170863, LOC105164979, LOC105165367, LOC105174635, LOC105163271, LOC105169423, LOC105174094, LOC105179798, LOC105162297, LOC105168047, LOC105166027, LOC105157928, LOC105159480, LOC105164694, LOC105177643, LOC105179793, LOC105180127, LOC105164529, LOC105155924,
LOC105164142, LOC105170652, LOC105160196, LOC105170261, LOC105172064, LOC105178278, LOC105169664, LOC105177997, LOC105162049, LOC105171043, LOC105160182, LOC105163306, LOC105169672, LOC105163302, LOC105156060, LOC105156178, LOC105162824, LOC105162494, LOC105157251, LOC105179214, LOC105157422, LOC105157087, LOC105177285, LOC105165492, LOC105156332,
LOC105160571, LOC105170555, LOC105167746, LOC105157100, LOC105165202, LOC105168627, LOC105179476, LOC105178226, LOC105158988, LOC105170632, LOC105157592, LOC105170276, LOC105162138, LOC105169155, LOC105167945, LOC105176725, LOC105161442, LOC105172155, LOC105169984, LOC105178244, LOC105172544, LOC105161624, LOC105168155, LOC105171244, LOC105155633,
LOC105180374, LOC105158947, LOC105173485, LOC105175899, LOC105170198, LOC105177146, LOC105160034, LOC105179119, LOC105162901, LOC105165705, LOC105176924, LOC105165940, LOC105171850, LOC105162180, LOC105159611, LOC105167044, LOC105176718, LOC105166756, LOC105174521, LOC105156361, LOC105167851, LOC105155978, LOC105162693, LOC105159896, LOC105172803,
LOC105165868, LOC105159421, LOC105170939, LOC105168019, LOC105179407, LOC105169255, LOC105176542, LOC105168737, LOC105157503, LOC105155424, LOC105179445, LOC105157140, LOC105159374, LOC105157420, LOC105171470, LOC105155322, LOC105167944, LOC105169320, LOC105157580, LOC105164160, LOC105176771, LOC105178494, LOC105157418, LOC105173849, LOC105174752,
LOC105169824, LOC105156999, LOC105177379, LOC105158365, LOC105166199, LOC105174542, LOC105175695, LOC105173978, LOC105173417, LOC105172341, LOC105160841, LOC105171122, LOC105167329, LOC105169561, LOC105176137, LOC105159115, LOC105173818, LOC105174886, LOC105176101, LOC105162635, LOC105170473, LOC105173563, LOC105166793, LOC105168876, LOC105179519,
LOC105173916, LOC105173671, LOC105160048, LOC105179218, LOC105160906, LOC105163064, LOC105180066, LOC105156153, LOC105172687, LOC105172584, LOC105166436, LOC105155458, LOC105164898, LOC105166019, LOC105165155, LOC105169778, LOC105164451, LOC105161288, LOC105157943, LOC105178075, LOC105169104, LOC105169982, LOC105177360, LOC105163704, LOC105176341,
LOC105160142, LOC105160252, LOC105165265, LOC105169642, LOC105179083, TRNAF-GAA, LOC105177562, LOC105161378, LOC105171255, LOC105175408, LOC105159216, LOC105172818, LOC105166528, LOC105176813, LOC105165178, LOC105155997, LOC105171262, LOC105158273, LOC105164415, LOC105173696, LOC105171089, LOC105167731, LOC105167597, LOC105166140, LOC105174248,
LOC105180094, LOC105156125, LOC105161880, LOC105177309, LOC105161075, LOC105169132, LOC105156451, LOC105166878, LOC105165845, LOC105172833, LOC105170631, LOC105176063, LOC105174209, LOC105174059, LOC105160735, LOC105163857, LOC105164679, LOC105167107, LOC105177412, LOC105170287, LOC105155795, LOC105177738, LOC105179394, LOC105166614, LOC105177361,
LOC105163616, LOC105156017, LOC105167055, LOC105177002, LOC105158638, LOC105169546, LOC105163061, LOC105176610, LOC105161889, LOC105164570, LOC105159897, LOC105178382, LOC105157915, LOC105162283, LOC105179098, LOC105171147, LOC105177370, LOC105179520, LOC105158339, LOC105162022, LOC105158587, LOC105165959, LOC105165380, LOC105161897, LOC105158998,
LOC105170554, LOC105174942, LOC105172074, LOC105160891, LOC105165855, LOC105161964, LOC105166599, LOC105165077, LOC105178872, LOC105178245, LOC105171164, LOC105176812, LOC105178094, LOC105160666, LOC105172345, LOC105165322, LOC105166864, LOC105161784, LOC105170764, LOC105177260, LOC105157412, LOC105167389, LOC105158836, LOC105156922, LOC105165548,
LOC105180041, LOC105159292, LOC105172899, LOC105170646, LOC105158337, LOC105176664, LOC105164862, LOC105161783, LOC105176840, LOC105173131, LOC105165356, LOC105168539, LOC105173688, LOC105173152, LOC105169489, LOC105156414, LOC105170017, LOC105164620, LOC105170441, LOC105162215, LOC105169961, LOC105166810, LOC105164509, LOC105179441, LOC105165523,
LOC105157356, LOC105162050, LOC105163437, LOC105177625, LOC105174826, LOC105170304, LOC105158536, LOC105155555, LOC105169422, LOC105176849, LOC105158435, LOC105168500, LOC105172900, LOC105176982, LOC105173403, LOC105157355, LOC105161300, LOC105162885, LOC105161732, LOC105167278, LOC105162664, LOC105165810, LOC105168176, LOC105178500, LOC105173120,
LOC105174788, LOC105156815, LOC105179910, LOC105171218, LOC105180037, LOC105167382, LOC105158708, LOC105173834, LOC105164656, LOC105164654, LOC105158302, LOC105161499, LOC105166901, LOC105170117, LOC105161418, LOC105158448, LOC105167541, LOC105165107, LOC105174829, LOC105168000, LOC105157922, LOC105172478, LOC105170730, LOC105159364, LOC105176094,
LOC105169963, LOC105160143, LOC105162286, LOC105158176, LOC105169290, LOC105163421, LOC105172754, LOC105169508, LOC105180046, LOC105166781, LOC105172896, LOC105163587, LOC105155210, LOC105165262, LOC105172134, LOC105164146, LOC105177441, LOC105155846, LOC105170747, LOC105157956, LOC105170412, LOC105173106, LOC105159104, LOC105156558, LOC105166321,
LOC105177314, LOC105174610, LOC105158312, LOC105180045, LOC105171984, LOC105177953, LOC105173562, LOC105160391, LOC105169253, LOC105163871, LOC105179499, LOC105163261, LOC105159787, LOC105160575, LOC105175155, LOC105156777, LOC105172337, LOC105175961, LOC105167196, LOC105167191, LOC105170016, LOC105156139, LOC105162992, LOC105159163, LOC105168564,
LOC105163718, LOC105159481, LOC105173863, LOC105161805, LOC105174058, LOC105166443, LOC105173006, LOC105171475, LOC105156262, LOC105165085, LOC105159209, LOC105173326, LOC105162254, LOC105167504, LOC105173248, LOC105176270, LOC105175227, LOC105177237, LOC105156115, LOC105178619, LOC105174747, LOC105162954, LOC105159820, LOC105159449, LOC105169217,
LOC105180194, LOC105161067, LOC105172795, LOC105166494, LOC105177055, LOC105175759, LOC105167576, LOC105170887, LOC105179909, LOC105165495, LOC105170249, LOC105171825, LOC105174530, LOC105176188, LOC105159713, LOC105166516, LOC105165171, LOC105173642, LOC105163972, LOC105166134, LOC105163023, LOC105156336, LOC105173155, LOC105176037, LOC105155921,
LOC105155468, LOC105174073, LOC105167214, LOC105166669, LOC105164808, LOC105165108, LOC105164249, LOC105157440, LOC105176164, LOC105156333, LOC105157852, LOC105168613, LOC105164793, LOC105165481, LOC105172974, LOC105157591, LOC105167555, LOC105175353, LOC105172142, LOC105159576, LOC105176231, LOC105168955, LOC105170468, LOC105176688, LOC105161328,
LOC105155724, LOC105159023, LOC105176811, LOC105162548, LOC105172188, LOC105176598, LOC105158190, LOC105173684, LOC105172913, LOC105155782, LOC105170481, LOC105162058, LOC105166044, LOC105171056, LOC105167587, LOC105163679, LOC105159144, LOC105169109, LOC105174500, LOC105172567, LOC105161211, LOC105169227, LOC105161105, LOC105165494, LOC105163595,
LOC105156998, LOC105166085, LOC105170541, LOC105174614, LOC105158738, LOC105178102, LOC105175536, LOC105165738, LOC105165381, LOC105166764, LOC105174456, LOC105169632, LOC105166638, LOC105163574, LOC105169144, LOC105162133, LOC105167521, LOC105158340, LOC105176829, LOC105172678, LOC105166357, LOC105166041, LOC105168321, LOC105171126, LOC105180354,
LOC105167689, LOC105171771, LOC105173353, LOC105155396, LOC105170915, LOC105175968, LOC105174328, LOC105175127, LOC105163205, LOC105161108, LOC105159759, LOC105167008, LOC105156574, LOC105179434, LOC105159659, LOC105169211, LOC105165255, LOC105155553, LOC105172866, LOC105175007, LOC105158354, LOC105170548, LOC105174699, LOC105173463, LOC105167670,
LOC105162456, LOC105156567, LOC105169847, LOC105175624, LOC105160968, LOC105176246, LOC105164297, LOC105161258, LOC105157700, LOC105156578, LOC105174046, LOC105169346, LOC105166236, LOC105172751, LOC105168958, LOC105158877, LOC105175182, LOC105179515, LOC105171831, LOC105176507, LOC105163984, LOC105179894, LOC105174981, LOC105160127, LOC105169736,
LOC105167512, LOC105158027, LOC105163204, LOC105176248, LOC105157170, LOC105168451, LOC105164237, LOC105177158, LOC105175443, LOC105177729, LOC105164113, LOC105177602, LOC105155762, TRNAR-ACG, LOC105168523, LOC105171654, LOC105160377, LOC105155193, LOC105173242, LOC105172078, LOC105166150, LOC105156924, LOC105170323, LOC105173162, LOC105173376,
LOC105172721, LOC105155794, LOC105158837, LOC105164477, LOC105171209, LOC105171828, LOC105172985, LOC105158982, LOC105174681, LOC105158278, LOC105179131, LOC105172705, LOC105155216, LOC105159281, LOC105166997, LOC105163685, LOC105161373, LOC105165581, LOC105170829, LOC105174598, LOC105156949, LOC105179100, LOC105162698, LOC105161587, LOC105167077,
LOC105180126, LOC105174617, LOC105177223, LOC105177334, LOC105169740, LOC105156483, LOC105155472, LOC105169520, LOC105159716, LOC105163118, LOC105170647, LOC105174062, LOC105177202, LOC105157467, LOC105157506, LOC105165553, LOC105159076, LOC105157005, LOC105174183, LOC105173799, LOC105175559, LOC105160749, LOC105178357, LOC105170365, LOC105158440,
LOC105176160, LOC105176117, LOC105158532, LOC105162834, LOC105178337, LOC105178486, LOC105170929, LOC105175652, LOC105169542, LOC105175996, LOC105161159, LOC105176445, LOC105157396, LOC105178250, LOC105164366, LOC105157595, LOC105175748, LOC105159487, LOC105164677, LOC105167066, LOC105169377, LOC105175638, LOC105163760, LOC105158497, LOC105172670,
LOC105176740, LOC105163351, LOC105179603, LOC105165024, LOC105166326, LOC105166709, LOC105178063, LOC105179590, LOC105178329, LOC105156257, LOC105156459, LOC105155805, LOC105167171, LOC105156800, LOC105176987, LOC105172506, LOC105164512, LOC105159032, LOC105164612, LOC105165096, LOC105156091, LOC105179949, LOC105160403, LOC105160725, LOC105178027,
LOC105164706, LOC105175944, LOC105174605, LOC105178135, LOC105163160, LOC105179502, LOC105158248, LOC105174869, LOC105174596, LOC105179813, LOC105161838, LOC105157844, LOC105158951, LOC105175097, LOC105157901, LOC105170583, LOC105161533, LOC105166652, LOC105180277, LOC105155359, LOC105155191, LOC105180097, LOC105171210, LOC105178611, LOC105171144,
LOC105175666, LOC105155866, LOC105160212, LOC105174782, LOC105175743, LOC105166233, LOC105176809, LOC105178214, LOC105179401, LOC105155337, LOC105162273, LOC105177726, LOC105178654, LOC105156837, LOC105175581, LOC105156100, LOC105164393, LOC105175694, LOC105167534, LOC105172916, LOC105170746, LOC105164998, LOC105172287, LOC105166673, LOC105156914,
LOC105177186, LOC105161750, LOC105158477, LOC105178153, LOC105164308, LOC105157810, LOC105158186, LOC105162907, LOC105170527, LOC105172627, LOC105176203, LOC105162974, LOC105177652, LOC105173359, LOC105174759, LOC105157667, LOC105179768, LOC105158758, LOC105159001, LOC105175028, LOC105179399, LOC105155491, LOC105157536, LOC105176926, LOC105166269,
LOC105169112, LOC105179248, LOC105164553, LOC105169638, LOC105163968, LOC105167304, LOC105161632, LOC105178702, LOC105176758, LOC105156911, LOC105166345, LOC105160016, LOC105174839, LOC105178112, LOC105175058, LOC105173225, LOC105175192, LOC105166426, LOC105163441, LOC105162935, LOC105170594, LOC105157085, LOC105159211, LOC105174789, LOC105179133,
LOC105178401, LOC105155175, LOC105179194, LOC105176359, LOC105170866, LOC105170763, LOC105167613, LOC105175199, LOC105160866, LOC105159877, LOC105169539, LOC105172491, LOC105175145, LOC105179297, LOC105159388, LOC105162645, LOC105175774, LOC105166346, LOC105174431, LOC105172486, LOC105173052, LOC105158888, LOC105164504, LOC105177155, LOC105178022,
LOC105171079, LOC105166971, LOC105156725, LOC105162926, LOC105166551, LOC105167456, LOC105164039, LOC105167738, LOC105180199, LOC105176976, LOC105158645, LOC105174187, LOC105177375, LOC105158712, LOC105176427, LOC105165667, LOC105167219, LOC105170262, LOC105180100, LOC105161685, LOC105177487, LOC105161333, LOC105165736, LOC105179491, LOC105162875,
LOC105180123, LOC105174519, LOC105174112, LOC105159313, LOC105156341, LOC105157349, LOC105165241, LOC105155958, LOC105161202, LOC105155350, LOC105180259, LOC105172676, LOC105164729, LOC105165395, LOC105177010, LOC105177073, LOC105179421, LOC105172590, LOC105160423, LOC105174991, LOC105163251, LOC105162250, LOC105178908, LOC105161896, LOC105173674,
LOC105157826, LOC105156014, LOC105155847, LOC105174939, LOC105179202, LOC105166102, LOC105174293, LOC105168282, LOC105177083, LOC105169090, LOC105170382, LOC105178327, LOC105178534, LOC105169852, LOC105167579, LOC105175379, LOC105163743, LOC105162997, LOC105175341, LOC105179660, LOC105165901, LOC105167335, LOC105160102, LOC105155473, LOC105165033,
LOC105159873, LOC105176565, LOC105155996, LOC105173288, LOC105176504, LOC105156706, LOC105174905, LOC105165681, LOC105173909, LOC105174453, LOC105171150, LOC105170242, LOC105165938, LOC105168012, LOC105172978, LOC105178721, LOC105175357, LOC105179213, LOC105163999, LOC105162594, LOC105158476, LOC105159107, LOC105169756, LOC105172401, LOC105158092,
LOC105173074, LOC105158814, LOC105176272, LOC105177092, LOC105168930, LOC105158683, LOC105172533, LOC105162507, LOC105179253, LOC105163033, LOC105159652, LOC105173216, LOC105172045, LOC105175244, LOC105173941, LOC105165258, LOC105171186, LOC105168216, LOC105167901, LOC105163707, LOC105171550, LOC105174486, LOC105177842, LOC105174870, LOC105165191,
LOC105179593, LOC105157831, LOC105176433, LOC105171090, LOC105155440, LOC105159400, LOC105177312, LOC105180166, LOC105164580, LOC105177841, LOC105160365, LOC105178815, LOC105160166, LOC105163920, LOC105163035, LOC105169690, LOC105168833, LOC105157609, LOC105172426, LOC105163775, LOC105178652, LOC105164117, LOC105175921, LOC105164871, LOC105161335,
LOC105164710, LOC105161449, LOC105155979, LOC105175914, LOC105167531, LOC105162898, LOC105166359, TRNAT-CGU, LOC105169006, LOC105166499, LOC105163539, LOC105158613, LOC105165392, LOC105169622, TRNAP-AGG, LOC105165527, LOC105173501, LOC105158990, LOC105168258, LOC105163872, LOC105158243, LOC105157860, LOC105155247, LOC105169239, LOC105164567,
LOC105156482, LOC105173892, LOC105160756, LOC105173743, LOC105177784, LOC105155870, LOC105162238, LOC105168252, LOC105156141, LOC105170627, LOC105157116, LOC105173817, LOC105172635, LOC105164368, LOC105165049, LOC105163925, LOC105160603, LOC105174763, LOC105161408, LOC105164527, LOC105156195, LOC105167305, LOC105166851, LOC105172907, LOC105179908,
LOC105177847, LOC105171946, LOC105168831, LOC105165273, LOC105168715, LOC105157160, LOC105179758, LOC105159654, LOC105166083, LOC105169415, LOC105160256, LOC105162475, LOC105158822, LOC105160147, LOC105158815, LOC105156147, LOC105179705, LOC105176458, LOC105176690, LOC105178268, LOC105155814, LOC105159377, LOC105174659, TRNAW-CCA, LOC105158046,
LOC105167714, LOC105155242, LOC105171942, LOC105179544, LOC105159234, LOC105175954, LOC105166334, LOC105163582, LOC105177440, LOC105167635, LOC105179925, LOC105180337, LOC105172988, LOC105168001, LOC105165615, LOC105162169, LOC105158391, LOC105178860, LOC105177093, LOC105160702, LOC105168493, LOC105167093, LOC105162957, LOC105178698, LOC105156928,
LOC105160652, LOC105174326, LOC105174502, LOC105171284, LOC105165288, LOC105159817, LOC105162572, LOC105175373, LOC105157120, LOC105159065, LOC105166457, LOC105163120, LOC105178670, LOC105155857, LOC105156069, LOC105178032, LOC105168018, LOC105180274, LOC105156023, LOC105176210, LOC105171166, LOC105174819, LOC105165854, LOC105166593, LOC105172840,
LOC105176103, LOC105176180, LOC105162336, LOC105163350, LOC105179987, LOC105159429, LOC105160508, LOC105161283, LOC105166846, LOC105160211, LOC105167036, LOC105165315, LOC105178562, LOC105173634, LOC105158527, LOC105177969, LOC105160383, LOC105163255, LOC105167556, LOC105172917, LOC105178031, LOC105166113, LOC105171070, LOC105179103, LOC105170009,
LOC105159336, LOC105173859, LOC105157112, LOC105177520, LOC105157134, LOC105162060, LOC105170865, LOC105158235, LOC105177954, LOC105158820, LOC105177164, LOC105162008, LOC105177897, LOC105159241, LOC105177351, LOC105168218, LOC105164371, LOC105176004, LOC105176633, LOC105161824, LOC105170002, LOC105157778, LOC105157341, LOC105159025, LOC105163769,
LOC105178954, LOC105157789, LOC105176124, LOC105177538, LOC105162106, LOC105172088, LOC105178415, LOC105178618, LOC105179233, LOC105157141, LOC105162203, LOC105157941, LOC105180335, LOC105179797, LOC105168855, LOC105172019, LOC105177974, LOC105172647, LOC105172278, LOC105156214, LOC105166396, LOC105170322, LOC105179764, LOC105168085, LOC105167677,
LOC105163979, LOC105177830, LOC105159763, LOC105168993, LOC105177395, LOC105171459, LOC105167414, LOC105180211, LOC105178909, LOC105168522, LOC105160790, LOC105169755, LOC105179962, LOC105168056, LOC105163532, LOC105173801, LOC105171254, LOC105177489, LOC105157237, LOC105170573, LOC105163240, LOC105175025, LOC105162253, LOC105173319, LOC105156967,
LOC105159026, LOC105162973, LOC105170909, LOC105178309, LOC105168470, LOC105177090, LOC105156138, LOC105175400, LOC105171532, LOC105167654, LOC105177134, LOC105156939, LOC105161251, LOC105172558, LOC105171276, LOC105175363, LOC105176961, LOC105164974, LOC105177373, LOC105172502, LOC105156127, LOC105174043, LOC105165301, LOC105177599, LOC105170320,
LOC105168404, LOC105179546, LOC105160396, LOC105165569, LOC105163875, LOC105170782, LOC105159538, LOC105157458, LOC105180322, LOC105164444, LOC105164333, LOC105163367, LOC105165435, LOC105165878, LOC105155877, LOC105171897, LOC105162423, LOC105166395, LOC105165976, LOC105167199, LOC105170924, LOC105173805, LOC105176827, LOC105162178, LOC105166999,
LOC105159056, LOC105169442, LOC105165730, LOC105166736, LOC105173292, LOC105157916, LOC105168818, LOC105168040, LOC105156810, LOC105177801, LOC105165697, LOC105166409, LOC105161509, LOC105164610, LOC105164455, LOC105155735, LOC105160312, LOC105172505, LOC105179614, LOC105175707, LOC105167021, LOC105161145, LOC105174683, LOC105175151, LOC105173215,
LOC105163825, LOC105161302, LOC105173824, LOC105159641, LOC105157186, TRNAG-GCC, LOC105172116, LOC105176059, LOC105170945, LOC105160880, LOC105177161, LOC105178998, LOC105166484, LOC105161807, LOC105164711, LOC105175401, LOC105158010, TRNAE-UUC, LOC105161901, LOC105158067, LOC105177966, LOC105164378, LOC105156020, LOC105178722, LOC105159810,
LOC105167651, LOC105160228, LOC105172268, LOC105156838, LOC105173305, LOC105163257, LOC105166208, LOC105175810, LOC105171755, LOC105169025, LOC105162785, LOC105157569, LOC105174064, LOC105174670, LOC105163700, LOC105175303, LOC105155976, LOC105169110, LOC105161642, LOC105176918, LOC105172447, LOC105172291, LOC105168499, LOC105170728, LOC105162855,
LOC105159891, LOC105165251, LOC105178777, LOC105176752, LOC105173057, LOC105164343, LOC105160020, LOC105177951, LOC105158148, LOC105162923, LOC105165859, LOC105167446, LOC105162313, LOC105170891, LOC105161230, LOC105174709, LOC105158554, LOC105160446, LOC105177243, LOC105158580, LOC105165707, LOC105163072, LOC105164896, LOC105177335, LOC105173389,
LOC105167879, LOC105175690, LOC105173550, LOC105176554, LOC105177277, LOC105155428, LOC105169095, LOC105175510, LOC105166059, LOC105164380, LOC105165456, LOC105160103, LOC105168732, LOC105172017, LOC105179568, LOC105173092, LOC105158405, LOC105155235, LOC105165321, LOC105156822, LOC105156984, LOC105172806, LOC105170833, LOC105168952, LOC105167415,
LOC105176025, LOC105166622, LOC105176735, LOC105163805, LOC105158313, LOC105158053, LOC105155621, LOC105179159, LOC105175709, LOC105171023, LOC105170970, LOC105158575, LOC105170128, LOC105163153, LOC105171652, LOC105171709, LOC105162279, LOC105179137, LOC105173452, LOC105163428, LOC105172955, LOC105165130, LOC105168022, LOC105178682, LOC105161610,
LOC105156110, LOC105175664, LOC105178088, LOC105163372, LOC105174601, LOC105179091, LOC105175132, LOC105174941, LOC105177485, LOC105176299, LOC105161142, LOC105163042, LOC105174538, LOC105172509, LOC105176935, LOC105158654, LOC105165290, LOC105159778, LOC105170902, LOC105178383, LOC105160154, LOC105164951, LOC105159825, LOC105170241, LOC105177620,
LOC105155905, LOC105176215, LOC105166123, LOC105155947, LOC105165818, LOC105172265, LOC105170455, LOC105158727, LOC105174245, LOC105159061, LOC105171948, LOC105170130, LOC105165421, LOC105178293, LOC105173035, LOC105159369, LOC105177374, LOC105157566, LOC105162523, LOC105167612, LOC105162662, LOC105170449, LOC105156780, LOC105178323, LOC105165460,
LOC105163883, LOC105172370, LOC105173962, LOC105166895, LOC105165583, LOC105159389, LOC105155446, LOC105159686, LOC105180040, LOC105161184, LOC105170500, LOC105175241, LOC105160160, LOC105172597, LOC105167491, LOC105156833, LOC105163746, LOC105172408, LOC105155511, LOC105157907, LOC105160865, LOC105162469, LOC105161584, LOC105174940, LOC105156737,
LOC105171003, LOC105167652, LOC105170233, LOC105161464, LOC105158242, LOC105170043, LOC105170170, LOC105170645, LOC105178665, LOC105171103, LOC105155844, LOC105175596, LOC105158230, LOC105159189, LOC105172831, LOC105160689, LOC105171744, LOC105162747, LOC105158860, LOC105168662, TRNAL-CAG, LOC105163955, LOC105169839, LOC105173395, LOC105173761,
LOC105167136, LOC105170081, LOC105168340, LOC105163331, LOC105158488, LOC105165908, LOC105155793, LOC105178287, LOC105172303, LOC105164065, LOC105173484, LOC105168089, LOC105174313, LOC105178778, LOC105169767, LOC105170626, LOC105176393, LOC105160207, LOC105158875, LOC105155562, LOC105164013, LOC105170161, LOC105179081, LOC105169801, LOC105168099,
LOC105156748, LOC105178717, LOC105164794, LOC105176668, LOC105158921, LOC105175674, LOC105177140, LOC105175811, LOC105165069, LOC105161389, LOC105172062, LOC105157621, LOC105161120, LOC105167624, LOC105174685, LOC105173530, LOC105176742, LOC105162551, LOC105179112, LOC105178846, LOC105177649, LOC105155200, LOC105174087, LOC105165597, LOC105165450,
LOC105167471, LOC105159544, LOC105161920, LOC105170882, LOC105179054, LOC105160963, LOC105179408, LOC105162195, LOC105155649, LOC105166828, LOC105169385, LOC105178163, LOC105159790, LOC105165962, LOC105158130, LOC105179664, LOC105162386, LOC105160985, LOC105165880, LOC105174680, LOC105160588, LOC105163431, LOC105156305, LOC105163635, LOC105163697,
LOC105171842, LOC105165555, LOC105164917, LOC105164471, LOC105179529, LOC105158646, LOC105161650, LOC105175998, LOC105173720, LOC105162209, LOC105165150, LOC105180122, LOC105166696, LOC105164221, LOC105169562, TRNAP-CGG, LOC105162864, LOC105158942, LOC105168615, LOC105158852, LOC105159323, LOC105156718, LOC105175368, LOC105163078, LOC105175194,
TRNAR-UCU, LOC105163812, LOC105160774, LOC105173210, LOC105158001, LOC105164048, LOC105156884, LOC105157045, LOC105155501, LOC105171330, LOC105176845, LOC105160640, LOC105155808, LOC105171382, LOC105168736, LOC105167457, LOC105160162, LOC105179319, LOC105165864, LOC105165506, LOC105162711, LOC105172448, LOC105162396, LOC105171136, LOC105179099,
LOC105167878, LOC105167803, LOC105171264, LOC105166938, LOC105158679, LOC105173039, LOC105176766, LOC105180246, LOC105163016, LOC105165163, LOC105163996, LOC105164217, LOC105167272, LOC105179551, LOC105173160, LOC105157083, LOC105156768, LOC105174501, LOC105176547, LOC105161950, TRNAG-UCC, LOC105171119, LOC105157605, LOC105162342, LOC105168986,
LOC105168716, LOC105156633, LOC105168409, LOC105165502, LOC105169863, LOC105168133, LOC105157282, LOC105158898, LOC105177337, LOC105158299, LOC105167621, LOC105179478, LOC105166142, LOC105175234, LOC105169302, LOC105170536, LOC105173286, LOC105171939, LOC105169670, LOC105163028, LOC105169721, LOC105158380, LOC105174428, LOC105177603, LOC105170061,
LOC105178453, LOC105159046, LOC105157315, LOC105167192, LOC105159737, LOC105166629, LOC105179416, LOC105168941, LOC105173515, LOC105156487, LOC105165089, LOC105175089, LOC105175019, LOC105167642, LOC105164461, LOC105169510, LOC105166390, LOC105172776, LOC105176288, LOC105163138, LOC105158979, LOC105180275, LOC105174474, LOC105165757, LOC105158314,
LOC105158482, LOC105169925, TRNAA-AGC, LOC105175522, LOC105168605, LOC105157547, LOC105157194, LOC105169608, LOC105158274, LOC105163326, LOC105178947, LOC105161291, LOC105161799, LOC105162495, LOC105171404, LOC105162517, LOC105163062, LOC105172435, LOC105170589, LOC105158753, LOC105174686, LOC105176474, LOC105179993, LOC105155229, LOC105163071,
LOC105179379, LOC105159327, LOC105164996, LOC105175736, LOC105162956, LOC105178960, LOC105170466, LOC105166902, LOC105173933, LOC105167390, LOC105172965, LOC105158229, LOC105176716, LOC105167060, LOC105163754, LOC105157415, LOC105157630, LOC105170106, LOC105159373, LOC105155565, LOC105173934, LOC105164143, LOC105174430, LOC105172300, LOC105173756,
LOC105176684, LOC105174114, LOC105157976, LOC105173244, LOC105162636, LOC105180244, LOC105157408, LOC105178809, LOC105171130, LOC105169321, LOC105160386, LOC105173031, TRNAV-AAC, LOC105174283, LOC105170472, LOC105177208, LOC105175311, LOC105175381, LOC105155327, LOC105177832, LOC105176711, LOC105179724, LOC105171418, LOC105171006, LOC105155363,
LOC105167178, LOC105155380, LOC105170715, LOC105161253, LOC105161998, LOC105171691, LOC105171234, LOC105174311, LOC105175027, LOC105158433, LOC105168363, LOC105165022, LOC105174127, LOC105161711, LOC105180124, LOC105172371, LOC105155813, LOC105156559, LOC105174765, LOC105162859, LOC105172762, LOC105161715, LOC105173250, LOC105172717, LOC105162298,
LOC105162641, LOC105179031, LOC105156989, LOC105174330, LOC105173347, LOC105173899, LOC105163058, LOC105167867, LOC105157109, LOC105171983, LOC105172041, LOC105172929, LOC105166037, LOC105172714, LOC105159080, LOC105176528, LOC105159898, TRNAL-AAG, LOC105178940, LOC105168548, LOC105162605, LOC105178049, LOC105174965, LOC105159493, LOC105166888,
LOC105172530, LOC105177821, LOC105175283, LOC105165537, LOC105156300, LOC105176879, LOC105175397, LOC105175740, LOC105176902, LOC105174333, LOC105160586, LOC105168314, LOC105169077, LOC105177153, LOC105165461, LOC105174556, LOC105167493, LOC105161398, LOC105160427, LOC105177451, LOC105156712, LOC105174265, LOC105156181, LOC105178560, LOC105177754,
LOC105170303, LOC105173770, LOC105166112, LOC105157103, LOC105170849, LOC105170260, LOC105169794, LOC105167627, LOC105178584, LOC105159758, LOC105177682, LOC105164882, LOC105156698, LOC105158279, LOC105176358, LOC105161265, LOC105172592, LOC105171279, LOC105163986, LOC105170975, LOC105163733, LOC105179306, LOC105170256, LOC105157648, LOC105175252,
LOC105164764, LOC105179613, LOC105164850, LOC105159060, LOC105168384, LOC105172811, LOC105157357, LOC105167170, LOC105163556, LOC105169400, LOC105158859, LOC105174226, LOC105163475, LOC105172954, LOC105179785, LOC105157117, LOC105159631, LOC105177950, LOC105165732, LOC105174481, LOC105180002, LOC105173264, LOC105165317, LOC105174835, LOC105175070,
LOC105179361, LOC105170839, LOC105169256, LOC105168329, LOC105168288, LOC105163953, LOC105178192, LOC105163899, LOC105175316, LOC105178342, LOC105179639, LOC105177147, LOC105163977

Regulon: LOC105155381 targets
Product: ethylene-responsive transcription factor ERF014
